MapMan bin: Cytoskeleton organisation > microfilament network > actin polymerisation > actin capping protein heterodimer
Species: Zea mays
Database: MapMan bin assignment (PLAZA 5.0)
Identifier: 20.2.2.7
Parent bin: Cytoskeleton organisation > microfilament network > actin polymerisation
Child terms with annotated genes: Cytoskeleton organisation > microfilament network > actin polymerisation > actin capping protein heterodimer > component alpha (2); Cytoskeleton organisation > microfilament network > actin polymerisation > actin capping protein heterodimer > component beta (1)

Cytoskeleton organisation > microfilament network > actin polymerisation > actin capping protein heterodimer > component alpha (2):
- LOC100273564 (F-actin-capping protein subunit alpha)
- LOC100285122 (F-actin capping protein alpha subunit)

Cytoskeleton organisation > microfilament network > actin polymerisation > actin capping protein heterodimer > component beta (1):
- Zm00001eb018520
